Organism: Chenopodium quinoa
Source: MapMan bin assignment (PLAZA 5.0)

Genes assigned to this bin (2):
- LOC110686086 (nucleolar protein 14-like)
- LOC110721581 (nucleolar protein 14-like)

MapMan bin: Protein biosynthesis > ribosome biogenesis > small ribosomal subunit (SSU) > SSU processome > pre-40S ribosomal subunit nuclear assembly > assembly factor (UTP2/NOP14)
Identifier: 17.1.3.2.1.6
Parent bin: Protein biosynthesis > ribosome biogenesis > small ribosomal subunit (SSU) > SSU processome > pre-40S ribosomal subunit nuclear assembly
